Caloranaerobacter_azorensis_H53214_SEED_model (LuisSoares/MMinte): Exchange and demand reactions
Organism: Caloranaerobacter azorensis H53214
101 reactions.

Boundary reactions, cytosol_0, both ways: 4-5-dihydroxy-2-3-pentanedione; glycogen(n-1); Biomass.
Boundary reactions, extracellular_0, both ways: L-methionine R-oxide; Pb; Xylose; H+; ARSENOBETAINE; L-alanylglycine; ala-L-Thr-L; ala-L-glu-L; Salicin; Cd2+; Cbl; GLUM; D-Fructose; H2O; L-Glutamate; Na+; Cu2+; D-Mannitol; chromate; Cys-Gly; L-Arginine; Ornithine; Fe2+; Maltose; Gly-Met; Phosphate; L-Methionine; Citrate; Choline sulfate; Zn2+; Choline; ala-L-asp-L; Sucrose; Dulcose; Gly-Phe; Spermidine; D-Methionine; N-Acetyl-D-glucosamine; Gly-Cys; Ursin; Putrescine; Gly-Gln; Riboflavin; L-Arabinose; Amylotriose; Sorbitol; Vitamin B12r; Mg; D-Mannose; Thyminose; Formate; Gly-Tyr; fe3; BET; L-Methionine S-oxide; Hg2+; Ala-Leu; gly-asp-L; D-Glucose; Carnitine; TRHL; D-Ribose; HYXN; gly-pro-L; Maltohexaose; Gly-Leu; BIOT; K+; O2; Vitamin B12; gly-glu-L; Ala-Gln; Uracil; L-Glutamine; met-L-ala-L; gly-asn-L; Ala-His; CELB; CO2; Co2+; L-Lysine; Guanosine; Sulfate; L-Leucine; L-Tryptophan; 5-Methylthio-D-ribose; L-Valine; Thiamine phosphate; Folate; H2S; L-Isoleucine; L-Alanine; L-Proline; Cl-; PAN; L-Histidine; Ca2+; Mn2+.